Gut microbiome atlas model msp_0561: Sulfur metabolism
Organism: unclassified Lachnospiraceae (metagenomic species pangenome msp_0561)
3 reactions.
The model file names no subsystems; reactions are grouped by the subsystem or pathway that their identifiers have in BiGG, VMH, KEGG or MetaCyc, so a group may be only a fragment of its pathway.

- H2O + 3-phosphoadenylylsulfate => Phosphate + H+ + APS in the cytosol. 3'-Phospho-5'-adenylyl sulfate 3'(2')-phosphohydrolase (EC 3.1.3.7), no gene assigned.
- H2O + O2 + S => H+ + Sulfite in the cytosol. Sulfur:oxygen oxidoreductase (EC 1.13.11.18), no gene assigned.
- 3 NADPH + 4 H+ + Sulfite => 3 H2O + 3 NADP + H2S in the cytosol. hydrogen-sulfide:NADP+ oxidoreductase (EC 1.8.1.2, 1.8.2.2), no gene assigned.